A KEGG organism pathway
Organism: Neisseria macacae (Prokaryotes > Bacteria > Betaproteobacteria > Neisseria)
Projected from a reference pathway through KEGG orthologs, so not all of it need apply to this organism.
Only part of this genome's gene assignments is listed here.

## Reaction sequence 1
(1) Acetyl-CoA <=> Acetyl phosphate. Acetyl-CoA + Orthophosphate <=> CoA + Acetyl phosphate (R00230, EC 2.3.1.8). Catalysed by phosphate acetyltransferase: pta (MON40_09420).
(2) Acetyl phosphate <=> Acetate. ATP + Acetate <=> ADP + Acetyl phosphate (R00315, EC 2.7.2.1). Catalysed by acetate kinase: MON40_01925, MON40_02775.

## Further reactions
- L-Glutamate => 2-Oxoglutarate. L-Glutamate + NAD+ + H2O <=> 2-Oxoglutarate + Ammonia + NADH + H+ (R00243, EC 1.4.1.2). Catalysed by glutamate dehydrogenase: MON40_03935.
- Taurine => 5-L-Glutamyl-taurine. (5-L-Glutamyl)-peptide + Taurine <=> Peptide + 5-L-Glutamyl-taurine (R01687, EC 2.3.2.2). Catalysed by gamma-glutamyltranspeptidase / glutathione hydrolase: ggt (MON40_00375).

The pathway described above: Taurine and hypotaurine metabolism - Neisseria macacae
KEGG pathway nmb00430
Class: Metabolism > Metabolism of other amino acids

## Modules complete in this genome
- Phosphate acetyltransferase-acetate kinase pathway, acetyl-CoA => acetate (M00579)
